One subsystem of Dekkera_bruxellensis (Yeast-Species-GEMs, originalModels), a genome-scale metabolic model of Brettanomyces bruxellensis: 36 reactions and 30 genes.

reaction | equation | compartment | EC | gene rule | PMID
4-hydroxy-L-threonine synthase | 4-(phosphonooxy)-L-threonine + H2O → 4-hydroxy-L-threonine + phosphate | cytoplasm | 4.2.3.1 | THR4 | -
alanine glyoxylate aminotransferase | glyoxylate + L-alanine → L-glycine + pyruvate | cytoplasm | 2.6.1.44 | AGX1 | -
glycine hydroxymethyltransferase | L-serine + THF ⇌ 5,10-methylenetetrahydrofolate + H2O + L-glycine | cytoplasm | 2.1.2.1 | SHM2 | -
aspartate kinase | ATP + L-aspartate → 4-phospho-L-aspartate + ADP | cytoplasm | 2.7.2.4 | HOM3 | -
aspartate-semialdehyde dehydrogenase | 4-phospho-L-aspartate + H+ + NADPH → L-aspartate 4-semialdehyde + NADP(+) + phosphate | cytoplasm | 1.2.1.11 | HOM2 | -
homoserine dehydrogenase (NADH) | H+ + L-aspartate 4-semialdehyde + NADH → L-homoserine + NAD | cytoplasm | 1.1.1.3 | HOM6 | -
homoserine kinase | ATP + L-homoserine → ADP + H+ + O-phospho-L-homoserine | cytoplasm | 2.7.1.39 | THR1 | -
threonine synthase | H2O + O-phospho-L-homoserine → L-threonine + phosphate | cytoplasm | 4.2.3.1 | THR4 | -
threonine aldolase | L-threonine → acetaldehyde + L-glycine | cytoplasm | 4.1.2.48 | GLY1 | -
homoserine dehydrogenase (NADP) | H+ + L-aspartate 4-semialdehyde + NADPH → L-homoserine + NADP(+) | cytoplasm | 1.1.1.3 | HOM6 | -
L-allo-threonine dehydrogenase | L-allothreonine + NADP(+) ⇌ H+ + L-2-amino-3-oxobutanoate + NADPH | cytoplasm | 1.1.1.381 | YMR226C | -
L-serine dehydrogenase | L-serine + NADP(+) → H+ + L-alpha-formylglycine + NADPH | cytoplasm | 1.1.1.381 | YMR226C | -
diphosphoglyceromutase | 1,3-bisphospho-D-glycerate ⇌ 2,3-bisphospho-D-glyceric acid + H+ | cytoplasm | 5.4.2.11 | GPM1 | -
glycine hydroxymethyltransferase | L-serine + THF ⇌ 5,10-methylenetetrahydrofolate + H2O + L-glycine | mitochondrion | 2.1.2.1 | SHM1 | -
5-aminolevulinate synthase | H+ + L-glycine + succinyl-CoA → 5-aminolevulinate + CO2 + CoA | mitochondrion | 2.3.1.37 | HEM1 | -
L-allo-threonine aldolase | L-allothreonine → acetaldehyde + L-glycine | cytoplasm | 4.1.2.48 | GLY1 | -
L-threonine deaminase | L-threonine → 2-oxobutanoate + ammonium | mitochondrion | 4.3.1.19 | ILV1 | -
O-succinylhomoserine lyase (L-cysteine) | L-cysteine + O-succinyl-L-homoserine ⇌ H+ + L-cystathionine + succinate | cytoplasm | 4.4.1.1 | YLL058W or YML082W | -
phosphoglycerate dehydrogenase | 3-phosphonato-D-glycerate(3-) + NAD → 3-phospho-hydroxypyruvate + H+ + NADH | cytoplasm | 1.1.1.399, 1.1.1.95 | SER3 or SER33 | -
phosphoserine transaminase | 3-phospho-hydroxypyruvate + L-glutamate → 2-oxoglutarate + 3-phospho-serine | cytoplasm | 2.6.1.52 | SER1 | -
phosphoserine phosphatase (L-serine) | 3-phospho-serine + H2O → L-serine + phosphate | cytoplasm | 3.1.3.3 | SER2 | -
tryptophan synthase (indoleglycerol phosphate) | 1-C-(indol-3-yl)glycerol 3-phosphate + L-serine → glyceraldehyde 3-phosphate + H2O + L-tryptophan | cytoplasm | 4.2.1.20 | TRP5 | -
phosphoglycerate mutase | 3-phosphonato-D-glycerate(3-) ⇌ 2-phospho-D-glyceric acid | cytoplasm | 5.4.2.11 | YOR283W or GPM1 | -
pyruvate dehydrogenase | CoA + NAD + pyruvate → acetyl-CoA + CO2 + NADH | mitochondrion | 1.2.4.1, 1.8.1.4, 2.3.1.12 | PDB1 and PDA1 and LPD1 and PDX1 and LAT1 | -
sedoheptulose bisphosphatase | sedoheptulose 1,7-bisphosphate → phosphate + sedoheptulose 7-phosphate | cytoplasm | 3.1.3.37 | SHB17 | -
PS synthase (1-16:0, 2-16:1), ER membrane | CDP-diacylglycerol (1-16:0, 2-16:1) + L-serine → H+ + CMP + phosphatidyl-L-serine (1-16:0, 2-16:1) | endoplasmic reticulum membrane | 2.7.8.8 | CHO1 | -
PS synthase (1-16:1, 2-16:1), ER membrane | CDP-diacylglycerol (1-16:1, 2-16:1) + L-serine → H+ + CMP + phosphatidyl-L-serine (1-16:1, 2-16:1) | endoplasmic reticulum membrane | 2.7.8.8 | CHO1 | -
PS synthase (1-18:0, 2-16:1), ER membrane | CDP-diacylglycerol (1-18:0, 2-16:1) + L-serine → H+ + CMP + phosphatidyl-L-serine (1-18:0, 2-16:1) | endoplasmic reticulum membrane | 2.7.8.8 | CHO1 | -
PS synthase (1-18:1, 2-16:1), ER membrane | CDP-diacylglycerol (1-18:1, 2-16:1) + L-serine → H+ + CMP + phosphatidyl-L-serine (1-18:1, 2-16:1) | endoplasmic reticulum membrane | 2.7.8.8 | CHO1 | -
PS synthase (1-16:0, 2-18:1), ER membrane | CDP-diacylglycerol (1-16:0, 2-18:1) + L-serine → H+ + CMP + phosphatidyl-L-serine (1-16:0, 2-18:1) | endoplasmic reticulum membrane | 2.7.8.8 | CHO1 | -
PS synthase (1-16:1, 2-18:1), ER membrane | CDP-diacylglycerol (1-16:1, 2-18:1) + L-serine → H+ + CMP + phosphatidyl-L-serine (1-16:1, 2-18:1) | endoplasmic reticulum membrane | 2.7.8.8 | CHO1 | -
PS synthase (1-18:0, 2-18:1), ER membrane | CDP-diacylglycerol (1-18:0, 2-18:1) + L-serine → H+ + CMP + phosphatidyl-L-serine (1-18:0, 2-18:1) | endoplasmic reticulum membrane | 2.7.8.8 | CHO1 | -
PS synthase (1-18:1, 2-18:1), ER membrane | CDP-diacylglycerol (1-18:1, 2-18:1) + L-serine → H+ + CMP + phosphatidyl-L-serine (1-18:1, 2-18:1) | endoplasmic reticulum membrane | 2.7.8.8 | CHO1 | -
glycine-cleavage complex (lipoamide) | dihydrolipoamide + NAD → H+ + lipoamide + NADH | mitochondrion | 1.2.4.2, 1.4.4.2, 1.8.1.4, 2.1.2.10, 2.3.1.61 | KGD2 and LPD1 and KGD1 | -
oxoglutarate dehydrogenase (lipoamide) | 2-oxoglutarate + H+ + lipoamide → CO2 + S(8)-succinyldihydrolipoamide | mitochondrion | 1.2.4.2, 1.8.1.4, 2.3.1.61 | KGD2 and LPD1 and KGD1 | -
oxoglutarate dehydrogenase (dihydrolipoamide S-succinyltransferase) | CoA + S(8)-succinyldihydrolipoamide → dihydrolipoamide + succinyl-CoA | mitochondrion | 1.2.4.2, 1.8.1.4, 2.3.1.61 | KGD2 and LPD1 and KGD1 | -

Subsystem: Glycine, serine and threonine metabolism